# Pinene, camphor and geraniol degradation - Flavobacterium psychrophilum CSF259-93
KEGG pathway fpc00907
Organism: Flavobacterium psychrophilum CSF259-93 (Prokaryotes > Bacteria > Bacteroidota > Flavobacterium)
Genes are placed on KEGG's reference pathway by orthology. The organism may not use every step.
Class: Metabolism > Metabolism of terpenoids and polyketides

## Reactions
3-Hydroxy-3-(4-methylpent-3-en-1-yl)glutaryl-CoA => 7-Methyl-3-oxo-6-octenoyl-CoA. 3-Hydroxy-3-(4-methylpent-3-en-1-yl)glutaryl-CoA <=> 7-Methyl-3-oxo-6-octenoyl-CoA + Acetate (R08090, EC 4.1.3.4). Catalysed by hydroxymethylglutaryl-CoA lyase: FPSM_00978.
7-Methyl-3-oxo-6-octenoyl-CoA => 5-Methylhex-4-enoyl-CoA. 7-Methyl-3-oxo-6-octenoyl-CoA + CoA <=> 5-Methylhex-4-enoyl-CoA + Acetyl-CoA (R08091, EC 2.3.1.16). Catalysed by acetyl-CoA acyltransferase: FPSM_01080.
5-Methyl-3-oxo-4-hexenoyl-CoA => 3-Methylcrotonyl-CoA. 5-Methyl-3-oxo-4-hexenoyl-CoA + CoA <=> 3-Methylcrotonyl-CoA + Acetyl-CoA (R08095, EC 2.3.1.16). Catalysed by acetyl-CoA acyltransferase: FPSM_01080.
